# Benzoate degradation - Methyloradius palustris
KEGG pathway mpau00362
Organism: Methyloradius palustris (Prokaryotes > Bacteria > Betaproteobacteria > Methyloradius)
Genes are placed on KEGG's reference pathway by orthology. The organism may not use every step.
Only part of this genome's gene assignments is listed here.
Class: Metabolism > Xenobiotics biodegradation and metabolism

Reactions
  Cyclohexane-1-carboxylate => trans-4-Hydroxycyclohexanecarboxylate. Cyclohexane-1-carboxylate + 2 Reduced ferredoxin + Oxygen + 2 H+ <=> trans-4-Hydroxycyclohexanecarboxylate + 2 Oxidized ferredoxin + H2O (R13327, EC 1.14.15.40). Catalysed by ferredoxin, 2Fe-2S: fdx (ZMTM_19320).
  2-Hydroxymuconate <=> gamma-Oxalocrotonate (R03966, EC 5.3.2.6). Catalysed by 4-oxalocrotonate tautomerase: ZMTM_09250.
